# Tars3
Organism: Mus musculus (translated from human by orthology)
Identifier: Q8BLY2
Protein name: Threonine--tRNA ligase 2, cytoplasmic

Regulation collected from pathway and interaction resources:
Ar (Androgen receptor) regulates transcription of Tars3 [HTRIdb; PMID 20610535]
Foxp3 (Forkhead box protein P3) regulates transcription of Tars3 [HTRIdb; PMID 20554955]
Hif1a (Hypoxia-inducible factor 1-alpha) regulates transcription of Tars3 [HTRIdb; PMID 19828020]
Binding partners, no direction known: Tars1 [HuRI, IntAct; PMID 25416956, 32296183]